Pathway: Xylene degradation - Rubrobacter xylanophilus
KEGG pathway rxy00622
Organism: Rubrobacter xylanophilus (Prokaryotes > Bacteria > Actinomycetota > Rubrobacter)
Derived from the reference map by orthology, which does not show that the pathway is active here.
Class: Metabolism > Xenobiotics biodegradation and metabolism

## Reactions
* 4-Methylbenzyl alcohol => p-Tolualdehyde. 4-Methylbenzyl alcohol + NAD+ <=> p-Tolualdehyde + NADH + H+ (R05282, EC 1.1.1.90). Catalysed by aryl-alcohol dehydrogenase: Rxyl_1758.
* 2-Methylbenzyl alcohol => 2-Methylbenzaldehyde. 2-Methylbenzyl alcohol + NAD+ <=> 2-Methylbenzaldehyde + NADH + H+ (R05348, EC 1.1.1.90). Catalysed by aryl-alcohol dehydrogenase: Rxyl_1758.
* 3-Methylbenzyl alcohol => 3-Methylbenzaldehyde. 3-Methylbenzyl alcohol + NAD+ <=> 3-Methylbenzaldehyde + NADH + H+ (R05347, EC 1.1.1.90). Catalysed by aryl-alcohol dehydrogenase: Rxyl_1758.
* 4-Methylcatechol => 2-Hydroxy-5-methyl-cis,cis-muconic semialdehyde. 4-Methylcatechol + Oxygen <=> 2-Hydroxy-5-methyl-cis,cis-muconic semialdehyde (R05295, EC 1.13.11.2). Catalysed by catechol 2,3-dioxygenase: Rxyl_2243; catechol 2,3-dioxygenase: Rxyl_1327, Rxyl_1794.
* 2,3-Dihydroxytoluene => 2-Hydroxy-6-keto-2,4-heptadienoate. 2,3-Dihydroxytoluene + Oxygen <=> 2-Hydroxy-6-keto-2,4-heptadienoate (R04089, EC 1.13.11.2). Catalysed by catechol 2,3-dioxygenase: Rxyl_2243; catechol 2,3-dioxygenase: Rxyl_1327, Rxyl_1794.
